Organism: Morella rubra. Proteins placed by automatic annotation (unreviewed entries).

Sub-pathway: (S)-3-hydroxy-3-methylglutaryl-CoA from 3-isovaleryl-CoA
Step 2 of 3: methylcrotonoyl-CoA carboxylase (EC 6.4.1.4). Genes: CJ030_MR0G006446 (A0A6A1UKQ4)
  3-methylbut-2-enoyl-CoA + hydrogencarbonate + ATP = 3-methyl-(2E)-glutaconyl-CoA + ADP + phosphate + H(+) [RHEA:13589]

Pathway: L-leucine degradation (amino-acid degradation) in Morella rubra.
